EMBL GEMs Rhodospirillum rubrum ATCC 11170: Aromatic Acid Breakdown
Organism: Rhodospirillum rubrum ATCC 11170
3 reactions and 2 genes.
The model file names no subsystems; reactions are grouped by the subsystem or pathway that their identifiers have in BiGG, VMH, KEGG or MetaCyc, so a group may be only a fragment of its pathway.

1. HPA permease
   H+ [periplasm] + 3 Hydroxyphenylacetic acid [periplasm] → H+ [cytosol] + 3 Hydroxyphenylacetic acid [cytosol]
   Genes: YP_426382.1

2. HPA monooxygenase, EC 1.14.14.9
   H+ + Nicotinamide adenine dinucleotide - reduced + O2 + 3 Hydroxyphenylacetic acid → H2O + Nicotinamide adenine dinucleotide + 3-4-Dihydroxyphenylacetate  (cytosol)

3. Phenylacetic acid transport via outer membrane porin
   Phenylacetic acid [extracellular space] ⇌ Phenylacetic acid [periplasm]
   Genes: YP_427714.1